L-isoleucine biosynthesis in Polaribacter irgensii 23-P

Class: Amino-acid biosynthesis. Proteins placed by automatic annotation (unreviewed entries).

Sub-pathway: 2-oxobutanoate from L-threonine
Step 1 of 1: threonine ammonia-lyase (EC 4.3.1.19). Genes: ilvA (PI23P_05517, A4BY90)
  L-threonine = 2-oxobutanoate + NH4(+) [RHEA:22108]

Sub-pathway: L-isoleucine from 2-oxobutanoate
Step 1 of 4: acetolactate synthase (EC 2.2.1.6). Genes: PI23P_05502 (A4BY87), PI23P_05507 (A4BY88)
  2 pyruvate + H(+) = (2S)-2-acetolactate + CO2 [RHEA:25249]
Step 3 of 4: dihydroxy-acid dehydratase (EC 4.2.1.9). Genes: ilvD (PI23P_05497, A4BY86)
  (2R)-2,3-dihydroxy-3-methylbutanoate = 3-methyl-2-oxobutanoate + H2O [RHEA:24809]
  (2R,3R)-2,3-dihydroxy-3-methylpentanoate = (S)-3-methyl-2-oxopentanoate + H2O [RHEA:27694]
Step 4 of 4: branched-chain-amino-acid transaminase (EC 2.6.1.42). Genes: PI23P_01582 (A4BW03)
  L-isoleucine + 2-oxoglutarate = (S)-3-methyl-2-oxopentanoate + L-glutamate [RHEA:24801]
  L-leucine + 2-oxoglutarate = 4-methyl-2-oxopentanoate + L-glutamate [RHEA:18321]
  L-valine + 2-oxoglutarate = 3-methyl-2-oxobutanoate + L-glutamate [RHEA:24813]

Not placed at a step:
Other members. Genes: PI23P_05512 (A4BY89)
